ngfb
Organism: Danio rerio

Receptors in cell-cell communication lists:
ngfra: listed by CellChatDB; NGF signalling; secreted signaling; KEGG: mmu04060
ngfrb: listed by CellChatDB; NGF signalling; secreted signaling; KEGG: mmu04060
ntrk1: listed by CellChatDB; NT signalling; secreted signaling; PMID 27908981